Organism: Psychrobacter aquaticus CMS 56. Proteins placed by automatic annotation (unreviewed entries).

Sub-pathway: CO(2) and NH(3) from urea (urease route)
Step 1 of 1: urease (EC 3.5.1.5). Genes: ureA (M917_2540, U4T179), ureC (M917_2539, U4T334)
  urea + 2 H2O + H(+) = hydrogencarbonate + 2 NH4(+) [RHEA:20557]

Pathway: urea degradation (nitrogen metabolism) in Psychrobacter aquaticus CMS 56.
